A KEGG organism pathway
Organism: Pogona vitticeps (central bearded dragon) (Eukaryotes > Animals > Reptiles > Squamata)
Projected from a reference pathway through KEGG orthologs, so not all of it need apply to this organism.

Reaction sequence 1 (genes listed for only part of it):
1. UDP-glucose <=> UDP-glucuronate. UDP-glucose + H2O + 2 NAD+ <=> UDP-glucuronate + 2 NADH + 2 H+ (R00286, EC 1.1.1.22). Catalysed by UDPglucose 6-dehydrogenase: UGDH (110075240).
2. UDP-glucuronate <=> beta-D-Glucuronoside. UDP-glucuronate + ROH <=> UDP + beta-D-Glucuronoside (R01383, EC 2.4.1.17). Catalysed by glucuronosyltransferase: 110070666, 110086102, 110086107, 110086331.
3. beta-D-Glucuronoside => D-Glucuronate. H2O + beta-D-Glucuronoside <=> D-Glucuronate + Alcohol (R01478, EC 3.2.1.31). Catalysed by beta-glucuronidase: GUSB (110084533); klotho: KL (110076426).
4. D-Glucuronate <=> L-Gulonate. L-Gulonate + NADP+ <=> D-Glucuronate + NADPH + H+ (R01481, EC 1.1.1.2). Catalysed by alcohol dehydrogenase (NADP+): AKR1A1 (110073749).
5. L-Gulonate <=> 3-Dehydro-L-gulonate. L-Gulonate + NAD+ <=> 3-Dehydro-L-gulonate + NADH + H+ (R02640, EC 1.1.1.45). Catalysed by L-gulonate 3-dehydrogenase: CRYL1 (110083538).
6. 3-Dehydro-L-gulonate <=> L-Xylulose. Reaction R01905. No gene is listed for this step.
7. L-Xylulose <=> Xylitol. Xylitol + NADP+ <=> L-Xylulose + NADPH + H+ (R01904, EC 1.1.1.10). Catalysed by L-xylulose reductase: DCXR (110090755).
8. Xylitol <=> D-Xylulose. Xylitol + NAD+ <=> D-Xylulose + NADH + H+ (R01896, EC 1.1.1.14). Catalysed by L-iditol 2-dehydrogenase: SORD (110086859).
9. D-Xylulose <=> D-Xylulose 5-phosphate. ATP + D-Xylulose <=> ADP + D-Xylulose 5-phosphate (R01639, EC 2.7.1.17). Catalysed by xylulokinase: XYLB (110071922).

Further reactions:
* D-Glucose 1-phosphate => UDP-glucose. UTP + D-Glucose 1-phosphate <=> Diphosphate + UDP-glucose (R00289, EC 2.7.7.9). Catalysed by UTP--glucose-1-phosphate uridylyltransferase: UGP2 (110084216).
* Xylitol <=> D-Xylose. Xylitol + NADP+ <=> D-Xylose + NADPH + H+ (R01431, EC 1.1.1.21). Catalysed by aldehyde reductase: 110088824.
* D-Xylose => D-Xylonolactone. D-Xylose + NADP+ <=> D-Xylonolactone + NADPH + H+ (R01430, EC 1.1.1.179). Catalysed by dihydrodiol dehydrogenase / D-xylose 1-dehydrogenase (NADP): 110078474, 110078540, 110078568.
* D-Ribulose 5-phosphate <=> D-Xylulose 5-phosphate (R01529, EC 5.1.3.1). Catalysed by ribulose-phosphate 3-epimerase: RPE (110072391).
* D-Ribulose <=> D-Ribulose 5-phosphate. ATP + D-Ribulose <=> ADP + D-Ribulose 5-phosphate (R01526, EC 2.7.1.47). Catalysed by D-ribulokinase: FGGY (110077125).
* L-Arabitol <=> L-Arabinose. L-Arabitol + NAD+ <=> L-Arabinose + NADH + H+ (R01758, EC 1.1.1.21). Catalysed by aldehyde reductase: 110088824.
* L-Arabitol <=> L-Arabinose. L-Arabitol + NADP+ <=> L-Arabinose + NADPH + H+ (R01759, EC 1.1.1.21). Catalysed by aldehyde reductase: 110088824.
* D-Ribitol 5-phosphate <=> CDP-ribitol. CTP + D-Ribitol 5-phosphate <=> Diphosphate + CDP-ribitol (R02921, EC 2.7.7.40). Catalysed by D-ribitol-5-phosphate cytidylyltransferase: CRPPA (110073107).

The pathway described above: Pentose and glucuronate interconversions - Pogona vitticeps (central bearded dragon)
KEGG pathway pvt00040
Class: Metabolism > Carbohydrate metabolism

Modules complete in this genome:
* Ascorbate biosynthesis, animals, glucose-1P => ascorbate (M00129)
* Glucuronate pathway (uronate pathway) (M00014)
